Organism: Komagataella phaffii GS115. Proteins placed by automatic annotation (unreviewed entries).

Sub-pathway: L-glutamate 5-semialdehyde from L-glutamate
Step 2 of 2: glutamate-5-semialdehyde dehydrogenase (EC 1.2.1.41). Genes: PAS_chr4_0665 (C4R8J8)
  L-glutamate 5-semialdehyde + phosphate + NADP(+) = L-glutamyl 5-phosphate + NADPH + H(+) [RHEA:19541]

Sub-pathway: L-glutamate 5-semialdehyde from L-ornithine
Step 1 of 1: ornithine aminotransferase (EC 2.6.1.13). Genes: PAS_chr3_0410 (C4R4H3)
  a 2-oxocarboxylate + L-ornithine = L-glutamate 5-semialdehyde + an L-alpha-amino acid [RHEA:13877]

Sub-pathway: L-proline from L-glutamate 5-semialdehyde
Step 1 of 1: pyrroline-5-carboxylate reductase (EC 1.5.1.2). Genes: PAS_chr4_0398 (C4R7S3)
  L-proline + NADP(+) = (S)-1-pyrroline-5-carboxylate + NADPH + 2 H(+) [RHEA:14109]

Pathway: L-proline biosynthesis (amino-acid biosynthesis) in Komagataella phaffii GS115.
